One subsystem of EMBL GEMs Cyclobacterium marinum DSM 745, a genome-scale metabolic model of Cyclobacterium marinum DSM 745: 17 reactions and 9 genes.
The model file names no subsystems; reactions are grouped by the subsystem or pathway that their identifiers have in BiGG, VMH, KEGG or MetaCyc, so a group may be only a fragment of its pathway.

1. Lysine oxygenase, EC 1.13.12.2
   L-Lysine + O2 -> CO2 + H+ + H2O + 5-Aminopentanamide  (cytosol)
   Genes: WP_014022715.1

2. APENTAMAH, EC 3.5.1.30
   H2O + 5-Aminopentanamide -> 5-Aminopentanoate + Ammonia  (cytosol)
   Genes: WP_014021035.1

3. 5-aminopentanoate:2-oxoglutarate aminotransferase, EC 2.6.1.48
   2-Oxoglutarate + 5-Aminopentanoate <-> L-Glutamate + 5-Oxopentanoate  (cytosol)

4. 2 aminoadipate transaminase, EC 2.6.1.39
   L-Glutamate + 2 Oxoadipate <-> 2-Oxoglutarate + L 2 Aminoadipate  (cytosol)

5. D Lysine2 oxoglutarate aminotransferase
   2-Oxoglutarate + D-Lysine <-> D-Glutamate + 6-Amino-2-oxohexanoate  (cytosol)

6. PPD2CSPp spontaneous cyclization reaction
   6-Amino-2-oxohexanoate <-> H2O + Delta1-Piperideine-2-carboxylate  (cytosol)

7. L PipecolateNADP 2 oxidoreductase, EC 1.5.1.21
   H+ + NADPH + Delta1-Piperideine-2-carboxylate -> NADP+ + L-Pipecolate  (cytosol)

8. L Pipecolateoxygen 1 6 oxidoreductase, EC 1.5.3.7
   O2 + L-Pipecolate -> H+ + Hydrogen peroxide + 2,3,4,5-Tetrahydropyridine-2-carboxylate  (cytosol)
   Genes: WP_014018381.1

9. AAPSAS, EC 1.2.1.31, 1.4.1.18
   H+ + H2O + 2,3,4,5-Tetrahydropyridine-2-carboxylate <-> L 2 Aminoadipate 6 semialdehyde  (cytosol)

10. L-aminoadipate-semialdehyde dehydrogenase (NADH), EC 1.2.1.31
   H2O + NAD+ + L 2 Aminoadipate 6 semialdehyde -> 2 H+ + NADH + L 2 Aminoadipate  (cytosol)

11. D Lysinepyruvate aminotransferase
   Pyruvate + D-Lysine <-> D-Alanine + 6-Amino-2-oxohexanoate  (cytosol)

12. Glutarate-semialdehyde:NAD+ oxidoreductase, EC 1.2.1.20
   H2O + NAD+ + 5-Oxopentanoate -> 2 H+ + NADH + Glutarate  (cytosol)
   Genes: WP_014022331.1 or WP_014022404.1 or WP_014022820.1

13. Glutaryl-CoA synthetase, EC 6.2.1.6
   ATP + CoA + Glutarate -> ADP + Phosphate + Glutaryl-CoA  (cytosol)
   Genes: WP_014018097.1

14. Glutaryl-CoA dehydrogenase (citosol), EC 1.3.99.7
   FAD + H+ + Glutaryl-CoA -> Crotonoyl-CoA + CO2 + FADH2  (cytosol)

15. Lysine racemase, EC 5.1.1.9
   L-Lysine <-> D-Lysine  (cytosol)

16. 2 Oxoadipatelipoamde 2 oxidoreductase decarboxylating and acceptor succinylating, EC 1.2.4.2
   H+ + 2 Oxoadipate + Lipoamide -> CO2 + S-Glutaryldihydrolipoamide  (cytosol)
   Genes: WP_014020535.1

17. Glutaryl CoAdihydrolipoamide S succinyltransferase, EC 2.3.1.61
   CoA + S-Glutaryldihydrolipoamide -> Dihydrolipoamide + Glutaryl-CoA  (cytosol)
   Genes: WP_014020536.1

Genes: WP_014021035.1, WP_014018097.1, WP_014020536.1, WP_014018381.1, WP_014022715.1, WP_014020535.1, WP_014022331.1, WP_014022404.1, WP_014022820.1

Subsystem: Lysine metabolism